Organism: Arabidopsis thaliana
Source: MapMan bin assignment (PLAZA 5.0)

Genes assigned to this bin (4):
- SYP52 (syntaxin of plants 52)
- SYP51 (syntaxin of plants 51)
- AT1G16230 (Target SNARE coiled-coil domain protein)
- AT1G16225 (Target SNARE coiled-coil domain protein)

MapMan bin: Vesicle trafficking > post-Golgi trafficking > target membrane fusion > membrane fusion complexes > Qc-type SNARE components > SYP5-group component
Identifier: 22.3.5.1.4.1
Parent bin: Vesicle trafficking > post-Golgi trafficking > target membrane fusion > membrane fusion complexes > Qc-type SNARE components
